Organism: Suttonella R2A3, genome GCF_021513215.1 (Gammaproteobacteria); 31 of 33 orthologous groups of one pathway present.

- RplA, Ribosomal protein L1 (COG0081): L0B52_RS05280 (WP_235063699.1, 231 aa)
- RplB, Ribosomal protein L2 (COG0090): L0B52_RS05215 (WP_235063689.1, 277 aa)
- RplD, Ribosomal protein L4 (COG0088): L0B52_RS05225 (WP_235065454.1, 202 aa)
- RplE, Ribosomal protein L5 (COG0094): L0B52_RS05170 (WP_235063681.1, 179 aa)
- RplF, Ribosomal protein L6P/L9E (COG0097): L0B52_RS07805 (WP_235064165.1, 177 aa)
- RplI, Ribosomal protein L9 (COG0359): L0B52_RS04805 (WP_235063615.1, 149 aa)
- RplJ, Ribosomal protein L10 (COG0244): L0B52_RS05275 (WP_235063698.1, 178 aa)
- RplK, Ribosomal protein L11 (COG0080): L0B52_RS05285 (WP_235063700.1, 142 aa)
- RplL, Ribosomal protein L7/L12 (COG0222): L0B52_RS05270 (WP_235063697.1, 125 aa)
- RplN, Ribosomal protein L14 (COG0093): L0B52_RS05180 (WP_235063683.1, 122 aa)
- RplO, Ribosomal protein L15 (COG0200): L0B52_RS07825 (WP_235064169.1, 145 aa)
- RplP, Ribosomal protein L16/L10AE (COG0197): L0B52_RS05195 (WP_235063686.1, 137 aa)
- RplQ, Ribosomal protein L17 (COG0203): L0B52_RS07860 (WP_235064176.1, 127 aa)
- RplR, Ribosomal protein L18 (COG0256): L0B52_RS07810 (WP_235064166.1, 118 aa)
- RplS, Ribosomal protein L19 (COG0335): L0B52_RS03390 (WP_235065138.1, 120 aa)
- RplT, Ribosomal protein L20 (COG0292): L0B52_RS07645 (WP_235064133.1, 117 aa)
- RplU, Ribosomal protein L21 (COG0261): L0B52_RS08405 (WP_235064278.1, 106 aa)
- RplV, Ribosomal protein L22 (COG0091): L0B52_RS05205 (WP_235065450.1, 110 aa)
- RplW, Ribosomal protein L23 (COG0089): L0B52_RS05220 (WP_235065452.1, 100 aa)
- RplX, Ribosomal protein L24 (COG0198): L0B52_RS05175 (WP_235063682.1, 104 aa)
- RplY, Ribosomal protein L25 (general stress protein Ctc) (COG1825): L0B52_RS06245 (WP_235063873.1, 226 aa)
- RpmA, Ribosomal protein L27 (COG0211): L0B52_RS08410 (WP_235064279.1, 87 aa)
- RpmB, Ribosomal protein L28 (COG0227): L0B52_RS02120 (WP_235064892.1, 78 aa)
- RpmC, Ribosomal protein L29 (COG0255): L0B52_RS05190 (WP_235063685.1, 64 aa)
- RpmD, Ribosomal protein L30/L7E (COG1841): L0B52_RS07820 (WP_235064168.1, 61 aa)
- RpmE, Ribosomal protein L31 (COG0254): L0B52_RS02910 (WP_235065044.1, 81 aa)
- RpmF, Ribosomal protein L32 (COG0333): L0B52_RS07020 (WP_235064021.1, 67 aa)
- RpmG, Ribosomal protein L33 (COG0267): L0B52_RS02115 (WP_235064891.1, 56 aa)
- RpmH, Ribosomal protein L34 (COG0230): L0B52_RS00690 (WP_235064620.1, 46 aa)
- RpmI, Ribosomal protein L35 (COG0291): L0B52_RS07640 (WP_235064132.1, 62 aa)
- RpmJ, Ribosomal protein L36 (COG0257): L0B52_RS07835 (WP_235064171.1, 37 aa)
Not found in this genome: RplC (COG0087), RplM (COG0102)

Pathway or system: Ribosome 50S subunit.
